glucose and glucose-1-phosphate degradation

Organism: Cucumis melo
Source: MuskmelonCyc enzyme list, placed on PMN pathways by enzyme name (computationally predicted pathway/genome database)

Identifier: GLUCOSE1PMETAB-PWY
Pathway class: Sugar Degradation
Linked pathways: α-D-glucopyranose 1-phosphate -> glycogen degradation I -> D-galactose degradation I (Leloir pathway)
Evidence in the reference record: experimental

Summary (from the reference record of this pathway):
General Background

It is well known that Escherichia coli can use glucose as a sole source of carbon and energy. The D isomer of glucose is widely found in nature and the β-D-glucopyranose anomer is predominant in aqueous solution [Franks87]. Exogenous β-D-glucopyranose enters the cell through outer membrane porins and is then actively transported into the cell via the inner membrane phosphotransferase system (PTS) which transforms it into β-D-glucose 6-phosphate as it crosses the cell membrane. β-D-glucose 6-phosphate is also produced biosynthetically during gluconeogenesis. β-D-glucose 6-phosphate is one of the basic precursor metabolites for biosynthetic pathways. It is also a substrate for the central degradative pathways glycolysis and the pentose phosphate cycle.

Escherichia coli can also grow on exogenously supplied glucose-1-phosphate (minimal medium containing glucose 1-phosphate) as sole carbon source [PMID 1648777]. Endogenous α-D-glucopyranose 1-phosphate is an intermediate in the metabolism of glycogen and D-galactose. It is a building block for the sugar nucleotide UDP-α-D-glucose, which is used in some biosynthetic pathways. Reviewed by Mayer, C. and W. Boos in [ECOSAL] (see below).

About This Pathway

The dashed line connecting D-glucose with β-D-glucopyranose is meant to show that the pathway is possible, but incompletely defined. The anomeric form (α or β) of the D-glucose product of EC 3.1.3.10 is not specified by the EC and it was not found in the literature for the indicated phosphatases. However, if α-D-glucopyranose is produced, it may either spontaneously convert to β-D-glucopyranose, or Escherichia coli aldose-1-epimerase (mutarotase, EC 5.1.3.3) could convert it to β-D-glucopyranose [PMID 7966338] and in [PMID 4711601].

Substrates β-D-glucopyranose and α-D-glucopyranose 1-phosphate may be derived from exogenous sources, or endogenously produced, as indicated by the input pathway links. In general, the ability to utilize sugars and their modes of utilization are strain-dependent in Escherichia coli.

Exogenous β-D-glucopyranose uptake via the PTS curbs the utilization of other exogenous sugars, which is known as the glucose effect. This effect is lost if β-D-glucopyranose becomes limiting. Under these conditions β-D-glucopyranose can also enter the cell without phosphorylation, via outer membrane porins and the Mgl ABC transporter (not shown).

Endogenous β-D-glucopyranose can be produced by pathways for the degradation of glucose-containing disaccharides such as maltose (see pathway glycogen degradation I) α,α-trehalose, α-lactose and melibiose, as shown in the pathway links. In contrast to exogenous β-D-glucopyranose which is phosphorylated by the PTS, endogenous β-D-glucopyranose is phosphorylated by glucokinase before entering central metabolism, as shown in the pathway links (in [PMID 9023215]). More recently, a role for glucokinase and glucose in a complex regulatory mechanism for maltose utilization involving Glk, MalT, Mlc and PtsG has been proposed [PMID 19028900].

It is possible that high levels of β-D-glucopyranose could accumulate inside the cell under certain conditions. It has been shown that the maltose acetyltransferase product of gene maa efficiently acetylates both maltose and β-D-glucopyranose (not shown). Evidence suggests that acetylation could be a detoxification mechanism in which acetylated β-D-glucopyranose diffuses from the cell [PMID 7012137, 1856235].

There is evidence that β-D-glucopyranose can be oxidized to D-glucono-1,5-lactone (glucono-δ-lactone) by inner membrane glucose dehydrogenase. However, the fate of the D-glucono-1,5-lactone remains unclear. It has been reported that membrane vesicles from glucose-grown Escherichia coli oxidized glucose to gluconate in the presence of pyrroloquinoline quinone, a cofactor for glucose dehydrogenase [PMID 3926746]. A gluconolactonase (EC 3.1.1.17) has been partially characterized in Escherichia coli, but its D-gluconate product was not specifically identified [PMID 4625870] and no gene encoding this enzyme has been identified. D-gluconate can be degraded by a glucose utilization pathway that was described early [PMID 14882337], as shown in the pathway link. In addition, more recent work suggested possible excretion of D-gluconate although this compound was not specifically identified [PMID 20215780].

α-D-glucopyranose 1-phosphate is reversibly converted by phosphoglucomutase to α-D-glucose 6-phosphate. α-D-glucopyranose 1-phosphate is used in glycogen biosynthesis (see glycogen biosynthesis I (from ADP-D-Glucose)) and is produced during glycogen degradation (see glycogen degradation I). α-D-glucose 6-phosphate may spontaneously convert to β-D-glucose 6-phosphate in the physiological pH range [PMID 14275652]. In addition, a glucose-6-phosphate 1-epimerase had been identified in Escherichia coli ATCC 9637 that could catalyze this production of β-D-glucose 6-phosphate.

Several phosphatases may catalyze the production of D-glucose (anomeric form unspecified) from α-D-glucopyranose 1-phosphate. The product of gene agp is a periplasmic enzyme that scavenges glucose and allows Escherichia coli to grow with glucose-1-phosphate as sole carbon source [PMID 1648777] and in [PMID 12782623].

Reviewed in Mayer, C. and W. Boos (2005) "Hexose/Pentose and Hexitol/Pentitol Metabolism." EcoSal module 3.4.1 [ECOSAL].

Steps:
1. H2O + α-D-glucopyranose 1-phosphate => phosphate + D-glucopyranose (EC 3.1.3.10; GLUCOSE-1-PHOSPHAT-RXN; location: periplasm (sensu Gram-negative Bacteria), cytosol)
   no enzyme is linked to this step in the database
2. a ubiquinone [inner membrane (sensu Gram-negative Bacteria)] + D-glucopyranose [out] => a ubiquinol [inner membrane (sensu Gram-negative Bacteria)] + D-glucono-1,5-lactone [out] (EC 1.1.5.2; RXN0-6373; location: inner membrane (sensu Gram-negative Bacteria))
   enzyme: glucose dehydrogenase, encoded by MELO3C002219.2
3. D-glucono-1,5-lactone + H2O => H+ + D-gluconate (EC 3.1.1.17; GLUCONOLACT-RXN; spontaneous)
4. D-glucopyranose + ATP => D-glucopyranose 6-phosphate + ADP + H+ (EC 2.7.1.1, 2.7.1.2; GLUCOKIN-RXN)
   enzyme: hexokinase, encoded by MELO3C032555.2, MELO3C015416.2, MELO3C024738.2, MELO3C015169.2, MELO3C010189.2, MELO3C025969.2, MELO3C003755.2, MELO3C004690.2, MELO3C035594.2, MELO3C014574.2, MELO3C003952.2, MELO3C004591.2
   enzyme: glucokinase, encoded by MELO3C007677.2
   follows step 1
5. α-D-glucopyranose 1-phosphate <=> D-glucopyranose 6-phosphate (EC 5.4.2.2; PHOSPHOGLUCMUT-RXN)
   enzyme: phosphoglucomutase, encoded by MELO3C005293.2, MELO3C005396.2, MELO3C033987.2, MELO3C026420.2, MELO3C019799.2

Genes (19): MELO3C002219.2, MELO3C032555.2, MELO3C007677.2, MELO3C015416.2, MELO3C024738.2, MELO3C015169.2, MELO3C010189.2, MELO3C025969.2, MELO3C003755.2, MELO3C004690.2, MELO3C035594.2, MELO3C014574.2, MELO3C003952.2, MELO3C004591.2, MELO3C005293.2, MELO3C005396.2, MELO3C033987.2, MELO3C026420.2, MELO3C019799.2
